KBase model GCF_000970025.1: Vitamin B6 metabolism
Organism: Methanosarcina barkeri MS
5 reactions and 5 genes.
The model file names no subsystems; reactions are grouped by the subsystem or pathway that their identifiers have in BiGG, VMH, KEGG or MetaCyc, so a group may be only a fragment of its pathway.

- H2O + O2 + Pyridoxamine phosphate => NH3 + Pyridoxal phosphate + H2O2 in the cytosol. Pyridoxamine-5'-phosphate:oxygen oxidoreductase (deaminating) (EC 1.4.3.5), encoded by MSBRM_RS08665.
- H2O + 4-(Phosphonooxy)-threonine => Phosphate + 4-Hydroxy-L-threonine in the cytosol. O-Phospho-4-hydroxy-L-threonine phospho-lyase (adding water) (EC 4.2.3.1), encoded by thrC [MSBRM_RS13005].
- L-Glutamine + Glyceraldehyde3-phosphate + D-Ribulose5-phosphate => 3 H2O + Phosphate + Pyridoxal phosphate + L-Glutamate + H+ in the cytosol. Pyridoxal 5-phosphate synthase, encoded by pdxT [MSBRM_RS08195] or pdxS [MSBRM_RS08200].
- 2-Oxoglutarate + 4-(Phosphonooxy)-threonine <=> L-Glutamate + 2-Oxo-3-hydroxy-4-phosphobutanoate in the cytosol. O-Phospho-4-hydroxy-L-threonine:2-oxoglutarate aminotransferase (EC 2.6.1.52), encoded by MSBRM_RS10055.
- O2 + Pyridoxine phosphate => Pyridoxal phosphate + H2O2 in the cytosol. Pyridoxine 5-phosphate:oxygen oxidoreductase (deaminating) (EC 1.4.3.5), encoded by MSBRM_RS08665.